Siroheme biosynthesis in Romboutsia hominis

Class: Porphyrin-containing compound metabolism. Proteins placed by automatic annotation (unreviewed entries).

Sub-pathway: sirohydrochlorin from precorrin-2
Step 1 of 1: precorrin-2 dehydrogenase (EC 1.3.1.76). Genes: FRIFI_2574 (A0A2P2BUQ2)
  precorrin-2 + NAD(+) = sirohydrochlorin + NADH + 2 H(+) [RHEA:15613]
